CASP4: predicted functional interactions
Reactome functional interaction network. Organism: Homo sapiens.

- CASP4 has a predicted functional interaction (classifier score) with APAF1 (0.95), CASP10 (0.90), CASP5 (0.88), IL18 (0.88), XIAP (0.91).